# Vesicle trafficking > endocytic trafficking > ESCRT-mediated sorting > ESCRT-III complex

Organism: Actinidia chinensis
Source: MapMan bin assignment (PLAZA 5.0)

Vesicle trafficking > endocytic trafficking > ESCRT-mediated sorting > ESCRT-III complex > component VPS20 (1):
Actinidia20030

Vesicle trafficking > endocytic trafficking > ESCRT-mediated sorting > ESCRT-III complex > component VPS32/SNF7 (3):
Actinidia25284 Actinidia29894 Actinidia39753

Vesicle trafficking > endocytic trafficking > ESCRT-mediated sorting > ESCRT-III complex > component VPS2/CHMP2 (5):
- Actinidia07310
- Actinidia25203
- Actinidia32354
- Actinidia35353
- Actinidia38465

Vesicle trafficking > endocytic trafficking > ESCRT-mediated sorting > ESCRT-III complex > component VPS24 (3):
Actinidia07179, Actinidia24139, Actinidia32108

Vesicle trafficking > endocytic trafficking > ESCRT-mediated sorting > ESCRT-III complex > associated component VPS46/CHMP1 (4):
Actinidia09017, Actinidia21737, Actinidia32126, Actinidia39124

Vesicle trafficking > endocytic trafficking > ESCRT-mediated sorting > ESCRT-III complex > associated component VPS60 (2):
- Actinidia31111
- Actinidia34062

Vesicle trafficking > endocytic trafficking > ESCRT-mediated sorting > ESCRT-III complex > associated component FREE1 (3):
Actinidia27236, Actinidia15442, Actinidia28720

Vesicle trafficking > endocytic trafficking > ESCRT-mediated sorting > ESCRT-III complex > regulatory component PROS (1):
Actinidia04359

Identifier: 22.4.1.3
Parent bin: Vesicle trafficking > endocytic trafficking > ESCRT-mediated sorting
Child terms with annotated genes: Vesicle trafficking > endocytic trafficking > ESCRT-mediated sorting > ESCRT-III complex > component VPS20 (1); Vesicle trafficking > endocytic trafficking > ESCRT-mediated sorting > ESCRT-III complex > component VPS32/SNF7 (3); Vesicle trafficking > endocytic trafficking > ESCRT-mediated sorting > ESCRT-III complex > component VPS2/CHMP2 (5); Vesicle trafficking > endocytic trafficking > ESCRT-mediated sorting > ESCRT-III complex > component VPS24 (3); Vesicle trafficking > endocytic trafficking > ESCRT-mediated sorting > ESCRT-III complex > associated component VPS46/CHMP1 (4); Vesicle trafficking > endocytic trafficking > ESCRT-mediated sorting > ESCRT-III complex > associated component VPS60 (2); Vesicle trafficking > endocytic trafficking > ESCRT-mediated sorting > ESCRT-III complex > associated component FREE1 (3); Vesicle trafficking > endocytic trafficking > ESCRT-mediated sorting > ESCRT-III complex > regulatory component PROS (1)
